Polypeptide chain elongation in Helicobacter pullorum MIT 98-5489

Class: Protein biosynthesis. Proteins placed by automatic annotation (unreviewed entries).

Other members. Genes: efp (HPMG_01337, C5F0X6)
